Organism: Paracellulophaga baltica. Proteins placed by automatic annotation (unreviewed entries).

Sub-pathway: (S)-dihydroorotate from bicarbonate
Step 1 of 3: carbamoyl-phosphate synthase (glutamine-hydrolyzing) (EC 6.3.5.5); glutaminase (EC 3.5.1.2). Genes: carA (SAMN04487992_102329, A0A1G7EI02)
  hydrogencarbonate + L-glutamine + 2 ATP + H2O = carbamoyl phosphate + L-glutamate + 2 ADP + phosphate + 2 H(+) [RHEA:18633]
  L-glutamine + H2O = L-glutamate + NH4(+) [RHEA:15889]
Step 2 of 3: aspartate carbamoyltransferase (EC 2.1.3.2). Genes: pyrB (SAMN04487992_10747, A0A1G7I4I6)
  carbamoyl phosphate + L-aspartate = N-carbamoyl-L-aspartate + phosphate + H(+) [RHEA:20013]

Sub-pathway: orotate from (S)-dihydroorotate (quinone route)
Step 1 of 1: dihydroorotate dehydrogenase (quinone) (EC 1.3.5.2). Genes: pyrD (SAMN04487992_110103, A0A1G7JTN5)
  (S)-dihydroorotate + a quinone = orotate + a quinol [RHEA:30187]

Sub-pathway: UMP from orotate
Step 1 of 2: orotate phosphoribosyltransferase (EC 2.4.2.10). Genes: pyrE (SAMN04487992_11350, A0A1G7KM63)
  orotidine 5'-phosphate + diphosphate = orotate + 5-phospho-alpha-D-ribose 1-diphosphate [RHEA:10380]
Step 2 of 2: orotidine-5'-phosphate decarboxylase (EC 4.1.1.23). Genes: pyrF (SAMN04487992_11053, A0A1G7JQ50)
  orotidine 5'-phosphate + H(+) = UMP + CO2 [RHEA:11596]

Pathway: UMP biosynthesis via de novo pathway (pyrimidine metabolism) in Paracellulophaga baltica.
